One subsystem of Chlorella Ohadii GEM (fayazsoleymani/c_ohadii_GEM), a genome-scale metabolic model of Chlorella ohadii: 5 reactions and 4 genes.

reaction | equation | compartment | EC | gene rule | PMID
homoserine kinase | ATP + L-homoserine -> H+ + ADP + O-phospho-L-homoserine | chloroplast | 2.7.1.39 | KAI7840387.1 | -
dihydropteroate synthase;(2-amino-4-hydroxy-7,8-dihydropteridin-6-yl)methyl-diphosphate:4-aminobenzoate 2-amino-4-hydroxydihydropteridine-6-methenyltransferase | (7,8-dihydropterin-6-yl)methyl diphosphate + 4-aminobenzoate -> 7,8-dihydropteroate + diphosphate | mitochondrion | 2.5.1.15 | KAI7839512.1 | -
protein-S-isoprenylcysteine O-methyltransferase | PROTEIN-C-TERMINAL-S-ETC-CYSTEINE + S-adenosyl-L-methionine -> PROTEIN-C-TERMINAL-S-FARNESYL-L-CYSTEINE + S-adenosyl-L-homocysteine | endoplasmicReticulum | 2.1.1.100 | KAI7845881.1 | -
quinolinate synthase | glycerone phosphate + 2-iminosuccinate -> phosphate + 2 H2O + quinolinate | chloroplast | 2.5.1.72 | KAI7845878.1 | -
tRXN_DIVINYLCHLOROPHYLLIDE-A_en_mi | 3,8-divinyl chlorophyllide a [endoplasmicReticulum] -> 3,8-divinyl chlorophyllide a [mitochondrion] | several | - | - | -

Subsystem: L-lysine biosynthesis III